Porphyrin metabolism - Acinetobacter faecalis ANC 7201
KEGG pathway afal00860
Organism: Acinetobacter faecalis ANC 7201
The steps and any description are KEGG's general ones. This genome's genes are matched to them by orthology.
Only part of this genome's gene assignments is listed here.
Class: Metabolism > Metabolism of cofactors and vitamins

[Reactions]
L-Glutamate => L-Glutamyl-tRNA(Glu). tRNA(Glu) + L-Glutamate + ATP <=> L-Glutamyl-tRNA(Glu) + Diphosphate + AMP (R05578, EC 6.1.1.17). Catalysed by glutamyl-tRNA synthetase: gltX (P3S51_11945).
L-Glutamyl-tRNA(Glu) => (S)-4-Amino-5-oxopentanoate. L-Glutamyl-tRNA(Glu) + NADPH + H+ <=> (S)-4-Amino-5-oxopentanoate + tRNA(Glu) + NADP+ (R04109, EC 1.2.1.70). Catalysed by glutamyl-tRNA reductase: hemA (P3S51_03435).
Porphobilinogen => Hydroxymethylbilane. 4 Porphobilinogen + H2O <=> Hydroxymethylbilane + 4 Ammonia (R00084, EC 2.5.1.61). Catalysed by hydroxymethylbilane synthase: hemC (P3S51_01285).
Uroporphyrinogen III => Coproporphyrinogen III. Uroporphyrinogen III <=> Coproporphyrinogen III + 4 CO2 (R03197, EC 4.1.1.37). Catalysed by uroporphyrinogen decarboxylase: hemE (P3S51_08600).
Uroporphyrinogen I => Coproporphyrinogen I. Uroporphyrinogen I <=> Coproporphyrinogen I + 4 CO2 (R04972, EC 4.1.1.37). Catalysed by uroporphyrinogen decarboxylase: hemE.
